A KEGG organism pathway
Organism: Halomonas qinghailakensis (Prokaryotes > Bacteria > other Gammaproteobacteria > Halomonas)
Genes are placed on KEGG's reference pathway by orthology. The organism may not use every step.
Only part of this genome's gene assignments is listed here.

Reactions:
- 3-Hydroxy-3-(4-methylpent-3-en-1-yl)glutaryl-CoA => 7-Methyl-3-oxo-6-octenoyl-CoA. 3-Hydroxy-3-(4-methylpent-3-en-1-yl)glutaryl-CoA <=> 7-Methyl-3-oxo-6-octenoyl-CoA + Acetate (R08090, EC 4.1.3.4). Catalysed by hydroxymethylglutaryl-CoA lyase: M0220_08780.
- (2E)-5-Methylhexa-2,4-dienoyl-CoA => 3-Hydroxy-5-methylhex-4-enoyl-CoA. (2E)-5-Methylhexa-2,4-dienoyl-CoA + H2O <=> 3-Hydroxy-5-methylhex-4-enoyl-CoA (R08093, EC 4.2.1.17). Catalysed by enoyl-CoA hydratase: M0220_09685; 3-hydroxyacyl-CoA dehydrogenase / enoyl-CoA hydratase / 3-hydroxybutyryl-CoA epimerase / enoyl-CoA isomerase: fadB (M0220_01320).
- 3-Hydroxy-5-methylhex-4-enoyl-CoA => 5-Methyl-3-oxo-4-hexenoyl-CoA. 3-Hydroxy-5-methylhex-4-enoyl-CoA + NAD+ <=> 5-Methyl-3-oxo-4-hexenoyl-CoA + NADH + H+ (R08094, EC 1.1.1.35). Catalysed by 3-hydroxyacyl-CoA dehydrogenase / enoyl-CoA hydratase / 3-hydroxybutyryl-CoA epimerase / enoyl-CoA isomerase: fadB.
- cis-2-Methyl-5-isopropylhexa-2,5-dienoyl-CoA => 3-Hydroxy-2,6-dimethyl-5-methylene-heptanoyl-CoA. cis-2-Methyl-5-isopropylhexa-2,5-dienoyl-CoA + H2O <=> 3-Hydroxy-2,6-dimethyl-5-methylene-heptanoyl-CoA (R06411, EC 4.2.1.17). Catalysed by enoyl-CoA hydratase: M0220_09685; 3-hydroxyacyl-CoA dehydrogenase / enoyl-CoA hydratase / 3-hydroxybutyryl-CoA epimerase / enoyl-CoA isomerase: fadB.
- trans-2-Methyl-5-isopropylhexa-2,5-dienoyl-CoA => 3-Hydroxy-2,6-dimethyl-5-methylene-heptanoyl-CoA. trans-2-Methyl-5-isopropylhexa-2,5-dienoyl-CoA + H2O <=> 3-Hydroxy-2,6-dimethyl-5-methylene-heptanoyl-CoA (R06412, EC 4.2.1.17). Catalysed by enoyl-CoA hydratase: M0220_09685; 3-hydroxyacyl-CoA dehydrogenase / enoyl-CoA hydratase / 3-hydroxybutyryl-CoA epimerase / enoyl-CoA isomerase: fadB.

Name of this pathway: Pinene, camphor and geraniol degradation - Halomonas qinghailakensis
KEGG pathway hqn00907
Class: Metabolism > Metabolism of terpenoids and polyketides
